Protein modification > dephosphorylation > protein serine/threonine protein phosphatase activities > PPP Fe/Zn-dependent protein phosphatase activities > PP2A-class protein phosphatase complexes > regulatory component B
Solanum tuberosum, MapMan bin assignment (Mercator4 v7, UniTato)

Identifier: 18.5.1.1.2.2
Parent bin: Protein modification > dephosphorylation > protein serine/threonine protein phosphatase activities > PPP Fe/Zn-dependent protein phosphatase activities > PP2A-class protein phosphatase complexes

Genes assigned to this bin (4):
- Soltu.DM.06G026700
- Soltu.DM.12G009710
- Soltu.DM.06G022760
- Soltu.DM.03G036140
